AGORA2 Christensenella timonensis DSM 102800: Glutamate metabolism
Organism: Christensenella timonensis DSM 102800
6 reactions and 9 genes.

1. glutamate racemase (GLUR), EC 5.1.1.3
   D-Glutamate ⇌ L-glutamate  (cytosol)
   Genes: BN6471_RS09235

2. Glutamine Synthetase (GLNS), EC 6.3.1.2
   ATP + L-glutamate + Ammonium → ADP + L-glutamine + H+ + phosphate  (cytosol)
   Genes: BN6471_RS07015 or BN6471_RS04650

3. glutaminase (GLUN), EC 1.4.1.13, 1.4.7.1, 3.5.1.2, 3.5.1.38, 4.3.3.6, 6.3.4.2, 6.3.5.2, 6.3.5.4, 6.3.5.5
   L-glutamine + H2O → L-glutamate + Ammonium  (cytosol)
   Genes: BN6471_RS11335 or BN6471_RS10245

4. Glutamate Decarboxylase (GLUDC), EC 4.1.1.15
   L-glutamate + H+ → 4-Aminobutanoate + CO2  (cytosol)
   Genes: BN6471_RS00770

5. glutamate dehydrogenase (NADP) (GLUDy), EC 1.4.1.4
   L-glutamate + H2O + NADP+ ⇌ 2-Oxoglutarate + H+ + NADPH + Ammonium  (cytosol)
   Genes: BN6471_RS10320 or (BN6471_RS00090 or BN6471_RS07025)

6. L-Glutamate:NADP+ oxidoreductase (transaminating) (GLUOX), EC 1.4.1.13
   2 L-glutamate + NADP+ ⇌ 2-Oxoglutarate + L-glutamine + H+ + NADPH  (cytosol)
   Genes: BN6471_RS07025 or BN6471_RS00090